Organism: Zea mays
Source: MapMan bin assignment (MapMan store resource 537)

PRC2 complex (32):
LOC103652628 LOC103653960 LOC541955 LOC100193023 LOC100502265 LOC542075 LOC100284830 LOC100274131 LOC103650859 Zm00001d040934 LOC100273615 LOC542683 LOC100274676 LOC103650592 LOC542512 LOC100280056 LOC103652991 LOC542124 LOC103628047 LOC103637334 LOC100274000 LOC103643702 LOC541954 LOC100193423 LOC542659
LOC542545 LOC103635437 LOC100216954 LOC103627591 LOC542076 LOC100273130 LOC103636371

MapMan bin: Chromatin organisation > post-translational histone modification > histone methylation > lysine methylation > class-I histone methyltransferase activities
Identifier: 12.3.1.1.2
Parent bin: Chromatin organisation > post-translational histone modification > histone methylation > lysine methylation
Child terms with annotated genes: Chromatin organisation > post-translational histone modification > histone methylation > lysine methylation > class-I histone methyltransferase activities > PRC2 histone methylation complex (32)
